Pathway: Ribosome biogenesis in eukaryotes - Naumovozyma castellii
KEGG pathway ncs03008
Organism: Naumovozyma castellii (Eukaryotes > Fungi > Ascomycetes > Saccharomycetes)
Projected from a reference pathway through KEGG orthologs, so not all of it need apply to this organism.
Class: Genetic Information Processing > Translation

[Genes]
NCAS0A01700 (NCAS_0A01700): casein kinase 2 regulatory subunit CKB1 [K03115]
NCAS0G00680 (NCAS_0G00680): casein kinase 2 regulatory subunit CKB2 [K03115]
NCAS0A13320 (NCAS_0A13320): casein kinase 2 catalytic subunit CKA1 [K03097; EC 2.7.11.1]
NCAS0C05490 (NCAS_0C05490): uncharacterized protein [K03097; EC 2.7.11.1]
NCAS0G00490 (NCAS_0G00490): uncharacterized protein [K03097; EC 2.7.11.1]
NCAS0E01170 (NCAS_0E01170): rRNA-processing protein UTP22 [K14544]
NCAS0B08830 (NCAS_0B08830): uncharacterized protein [K14545]
NCAS0H02330 (NCAS_0H02330): uncharacterized protein [K14546]
NCAS0E00830 (NCAS_0E00830): uncharacterized protein [K14547]
NCAS0F02940 (NCAS_0F02940): uncharacterized protein [K14548]
NCAS0A07860 (NCAS_0A07860): snoRNA-binding rRNA-processing protein UTP15 [K14549]
NCAS0A09590 (NCAS_0A09590): snoRNA-binding rRNA-processing protein UTP10 [K14550]
NCAS0J02180 (NCAS_0J02180): uncharacterized protein [K14551]
NCAS0C01450 (NCAS_0C01450): uncharacterized protein [K14552]
NCAS0A09260 (NCAS_0A09260): uncharacterized protein [K14553]
NCAS0J01650 (NCAS_0J01650): rRNA-processing protein UTP21 [K14554]
NCAS0C02710 (NCAS_0C02710): uncharacterized protein [K14555]
NCAS0C03260 (NCAS_0C03260): snoRNA-binding rRNA-processing protein DIP2 [K14556]
NCAS0F01300 (NCAS_0F01300): snoRNA-binding rRNA-processing protein UTP6 [K14557]
NCAS0D04480 (NCAS_0D04480): snoRNA-binding rRNA-processing protein PWP2 [K14558]
NCAS0D02860 (NCAS_0D02860): rRNA-processing protein MPP10 [K14559]
NCAS0D01570 (NCAS_0D01570): snoRNA-binding rRNA-processing protein IMP3 [K14560]
NCAS0G02870 (NCAS_0G02870): snoRNA-binding rRNA-processing protein IMP4 [K14561]
NCAS0I01890 (NCAS_0I01890): rRNA methyltransferase NOP1 [K14563; EC 2.1.1.-]
NCAS0A14170 (NCAS_0A14170): snoRNP complex protein NOP56 [K14564]
NCAS0B00870 (NCAS_0B00870): RNA-processing protein NOP58 [K14565]
NCAS0A08350 (NCAS_0A08350): RNA binding protein SNU13 [K12845]
NCAS0C04900 (NCAS_0C04900): uncharacterized protein [K11131; EC 5.4.99.-]
NCAS0B02590 (NCAS_0B02590): snoRNA-binding protein NHP2 [K11129]
NCAS0H01850 (NCAS_0H01850): uncharacterized protein [K11128]
NCAS0H01630 (NCAS_0H01630): snoRNP complex protein NOP10 [K11130]
NCAS0F03090 (NCAS_0F03090): rRNA-processing protein FCF1 [K14566]
NCAS0B00140 (NCAS_0B00140): uncharacterized protein [K14567]
NCAS0C00230 (NCAS_0C00230): uncharacterized protein [K03685; EC 3.1.26.3]
NCAS0C00790 (NCAS_0C00790): ribonuclease III [K03685; EC 3.1.26.3]
NCAS0A00500 (NCAS_0A00500): uncharacterized protein [K14568; EC 2.1.1.260]
NCAS0A00980 (NCAS_0A00980): GTPase BMS1 [K14569]
NCAS0G02350 (NCAS_0G02350): ribosome biosynthesis protein KRE33 [K14521; EC 2.3.1.-]
NCAS0D02040 (NCAS_0D02040): rRNA-processing endoribonuclease [K11108]
NCAS0G01420 (NCAS_0G01420): ribonuclease P/MRP protein subunit POP1 [K01164; EC 3.1.26.5]
NCAS0I02620 (NCAS_0I02620): uncharacterized protein [K14522; EC 3.1.26.5]
NCAS0A09060 (NCAS_0A09060): RNase P/RNase MRP complex subunit [K03538; EC 3.1.26.5]
NCAS0F01040 (NCAS_0F01040): RNA-binding protein POP5 [K03537; EC 3.1.26.5]
NCAS0A02010 (NCAS_0A02010): ribonuclease P/MRP protein subunit POP6 [K14524; EC 3.1.26.5]
NCAS0B01840 (NCAS_0B01840): ribonuclease P/MRP protein subunit POP7 [K14526; EC 3.1.26.5]
NCAS0H01570 (NCAS_0H01570): RNA-binding RNA processing protein RPP1 [K03539; EC 3.1.26.5]
NCAS0A08070 (NCAS_0A08070): uncharacterized protein [K14531]
NCAS0C03120 (NCAS_0C03120): uncharacterized protein [K14532]
NCAS0C03420 (NCAS_0C03420): RNA exonuclease [K14570; EC 3.1.-.-]
NCAS0E04110 (NCAS_0E04110): uncharacterized protein [K14570; EC 3.1.-.-]
NCAS0J00420 (NCAS_0J00420): uncharacterized protein [K13288; EC 3.1.-.-]
NCAS0C04170 (NCAS_0C04170): chromatin-binding exonuclease XRN1 [K12618; EC 3.1.13.-]
NCAS0G00590 (NCAS_0G00590): ssRNA exonuclease RAT1 [K12619; EC 3.1.13.-]
NCAS0B02000 (NCAS_0B02000): uncharacterized protein [K06943]
NCAS0A05700 (NCAS_0A05700): uncharacterized protein [K14537]
NCAS0I00750 (NCAS_0I00750): RNA-binding GTPase NUG1 [K14538]
NCAS0A02940 (NCAS_0A02940): uncharacterized protein [K14571]
NCAS0C03430 (NCAS_0C03430): AAA family ATPase midasin [K14572]
NCAS0C02380 (NCAS_0C02380): mRNA-binding ribosome biosynthesis protein NOP4 [K14573]
NCAS0C05450 (NCAS_0C05450): rRNA-binding endoribonuclease [K11883]
NCAS0A01090 (NCAS_0A01090): serine/threonine protein kinase HRR25 [K14758; EC 2.7.11.1]
NCAS0D03820 (NCAS_0D03820): uncharacterized protein [K14758; EC 2.7.11.1]
NCAS0F00440 (NCAS_0F00440): Ran GTPase GSP2 [K07936]
NCAS0A07450 (NCAS_0A07450): exportin CRM1 [K14290]
NCAS0D01590 (NCAS_0D01590): uncharacterized protein [K14290]
NCAS0D01360 (NCAS_0D01360): ribosome-binding protein NMD3 [K07562]
NCAS0C01210 (NCAS_0C01210): uncharacterized protein [K14284]
NCAS0A02660 (NCAS_0A02660): uncharacterized protein [K14543]
NCAS0B04650 (NCAS_0B04650): translation initiation factor 6 [K03264]
NCAS0D02800 (NCAS_0D02800): guanine nucleotide exchange factor SDO1 [K14574]
NCAS0G02040 (NCAS_0G02040): GTPase RIA1 [K14536; EC 3.6.5.-]
NCAS0H01180 (NCAS_0H01180): uncharacterized protein [K14539; EC 3.6.1.-]
NCAS0J01550 (NCAS_0J01550): AAA family ATPase AFG2 [K14575]
NCAS0A14140 (NCAS_0A14140): nucleoside-triphosphatase [K18532; EC 2.7.4.3]
NCAS0F03360 (NCAS_0F03360): protein kinase RIO1 [K07178; EC 2.7.11.1]
NCAS0G01580 (NCAS_0G01580): protein kinase RIO2 [K07179; EC 2.7.11.1]
NCAS_RDN18-1: 18S ribosomal RNA [K01979]
NCAS_RDN18-2: 18S ribosomal RNA [K01979]
NCAS_RDN58-1: 5.8S ribosomal RNA [K01986]
NCAS_RDN58-2: 5.8S ribosomal RNA [K01986]
NCAS_RDN25-1: 25S ribosomal RNA [K01982]
NCAS_RDN25-2: 25S ribosomal RNA [K01982]
NCAS_RDN5-1: 5S ribosomal RNA [K01981]
NCAS_RDN5-2: 5S ribosomal RNA [K01981]
